Organism: Nitratireductor pacificus pht-3B. Proteins placed by automatic annotation (unreviewed entries).

Member: UDP-glucose 4-epimerase (EC 5.1.3.2). Genes: NA2_05858 (K2MR44)
  UDP-alpha-D-glucose = UDP-alpha-D-galactose [RHEA:22168]

Pathway: galactose metabolism (carbohydrate metabolism) in Nitratireductor pacificus pht-3B.
